Pathway: Ribosome biogenesis in eukaryotes - Gordonia amicalis
KEGG pathway gami03008
Organism: Gordonia amicalis (Prokaryotes > Bacteria > Actinomycetota > Gordonia)
Genes are placed on KEGG's reference pathway by orthology. The organism may not use every step.
Class: Genetic Information Processing > Translation

Ribosomes are the cellular factories responsible for making proteins. In eukaryotes, ribosome biogenesis involves the production and correct assembly of four rRNAs and about 80 ribosomal proteins. It requires hundreds of factors not present in the mature particle. In the absence of these proteins, ribosome biogenesis is stalled and cell growth is terminated even under optimal growth conditions. The primary pre-rRNA transcript is assembled into the 90S pre-ribosome, which contains both 40S and 60S assembly factors. Within this complex, the pre-rRNA is cleaved. pre-60S ribosomes are subjected to several sequential processing steps in the nucleoplasm involving numerous assembly intermediates before it is exported to the cytoplasm and matured into the 60S ribosomal subunit. The pre-40S ribosome is matured to the small ribosomal subunit in the cytoplasm by cleavage.

## Genes
  rnc (IHQ52_17605): ribonuclease III [K03685; EC 3.1.26.3]
  orn (IHQ52_18045): oligoribonuclease [K13288; EC 3.1.-.-]
